MapMan bin: RNA biosynthesis > siRNA biogenesis > DRB4-DRB7 > 1 regulator complex > DRB4 component
Species: Arabidopsis thaliana
Database: MapMan bin assignment (Mercator4 X4, Ensembl Plants 39)
Identifier: 15.5.8.1
Parent bin: RNA biosynthesis > siRNA biogenesis > DRB4-DRB7 > 1 regulator complex

Genes assigned to this bin (1):
- DRB4 (double-stranded-RNA-binding protein 4)
